MapMan bin: Photosynthesis > photophosphorylation > photosystem II > assembly > assembly factor (Psb32)
Species: Physcomitrium patens
Database: MapMan bin assignment (MapMan store resource 542)
Identifier: 1.1.1.3.11
Parent bin: Photosynthesis > photophosphorylation > photosystem II > assembly

Genes assigned to this bin (2):
- pp3c11_19220v3.1
- pp3c7_6980v3.1
